Galactose metabolism in Enterobacter cloacae subsp. cloacae ATCC 13047

Class: Carbohydrate metabolism. Proteins placed by automatic annotation (unreviewed entries).

Member: galactokinase (EC 2.7.1.6). Genes: galK (ECL_02980, A0A0H3CLP4)
  alpha-D-galactose + ATP = alpha-D-galactose 1-phosphate + ADP + H(+) [RHEA:13553]
Member: UDP-glucose--hexose-1-phosphate uridylyltransferase (EC 2.7.7.12). Genes: ECL_02979 (A0A0H3CKY1)
  alpha-D-galactose 1-phosphate + UDP-alpha-D-glucose = alpha-D-glucose 1-phosphate + UDP-alpha-D-galactose [RHEA:13989]
Member: UDP-glucose 4-epimerase (EC 5.1.3.2). Genes: ECL_02978 (A0A0H3CPS1)
  UDP-alpha-D-glucose = UDP-alpha-D-galactose [RHEA:22168]
